Nucleocytoplasmic transport - Leishmania panamensis
KEGG pathway lpan03013
Organism: Leishmania panamensis (Eukaryotes > Protists > Euglenozoa > Kinetoplasts)
Projected from a reference pathway through KEGG orthologs, so not all of it need apply to this organism.
Only part of this genome's gene assignments is listed here.
Class: Genetic Information Processing > Translation

## Genes
LPMP_170080: elongation factor 1-alpha [K03231]
LPMP_251450: GTP-binding protein, putative [K07936]
LPMP_020300: ubiquitin-conjugating enzyme E2, putative [K10577]
LPMP_211770: RNA helicase, putative [K12812; EC 5.6.2.7]
LPMP_281640: ATP-dependent RNA helicase FAL1, putative [K13025; EC 5.6.2.7]
LPMP_271690: hypothetical protein [K14284]
LPMP_321170: exportin 1, putative [K14290]
LPMP_200500: importin beta-1 subunit, putative [K14293]
